One subsystem of AGORA2 Rahnella aquatilis CIP 78 65 ATCC 33071, a genome-scale metabolic model of Rahnella aquatilis CIP 78 65 ATCC 33071, version 2.01: 65 reactions and 48 genes.

1. 2,3-Cyclic UMP 3-nucleotidohydrolase, EC 3.1.4.16
   2,3-cyclic UMP(1-) + Water → 3-UMP(2-) + proton  (cytosol)
   Genes: RAHAQ2_RS02290

2. 2,3-Cyclic CMP 3-nucleotidohydrolase, EC 3.1.4.16
   2,3-Cyclic CMP + Water → 3-cmp + proton  (cytosol)
   Genes: RAHAQ2_RS02290

3. 2,3-Cyclic AMP 3-nucleotidohydrolase, EC 3.1.4.16
   2,3-Cyclic AMP + Water → 3-AMP(2-) + proton  (cytosol)
   Genes: RAHAQ2_RS02290

4. 2,3-Cyclic GMP 3-nucleotidohydrolase, EC 3.1.4.16
   2,3-Cyclic GMP + Water → 3-GMP + proton  (cytosol)
   Genes: RAHAQ2_RS02290

5. Adenylate Kinase, EC 2.7.4.3
   AMP + ATP ⇌ 2 ADP  (cytosol)
   Genes: RAHAQ2_RS16325

6. Adenylate Cyclase, EC 4.6.1.1
   ATP → 3,5-cyclic AMP(1-) + Diphosphate  (cytosol)
   Genes: (RAHAQ2_RS03080 or RAHAQ2_RS03920 or RAHAQ2_RS20975) or (RAHAQ2_RS03080 or RAHAQ2_RS03920 or RAHAQ2_RS20975)

7. ADPribose Diphosphatase, EC 3.6.1.13
   ADPribose + Water → AMP + 2 proton + alpha-D-Ribose 5-phosphate  (cytosol)
   Genes: RAHAQ2_RS03135

8. AMP nucleosidase, EC 3.2.2.4
   AMP + Water → Adenine + alpha-D-Ribose 5-phosphate  (cytosol)
   Genes: RAHAQ2_RS08075

9. adenine deaminase, EC 3.5.4.2
   Adenine + Water + proton → Hypoxanthine + Ammonium  (cytosol)
   Genes: RAHAQ2_RS16435

10. hypoxanthine dehydrogenase, EC 1.17.1.4
   Water + Hypoxanthine + Nicotinamide adenine dinucleotide → proton + Nicotinamide adenine dinucleotide - reduced + Xanthine  (cytosol)
   Genes: RAHAQ2_RS11185 or RAHAQ2_RS11180 or RAHAQ2_RS11180

11. Purine-Nucleoside Phosphorylase (Xanthosine), EC 2.4.2.-, 2.4.2.1
   hydrogenphosphate + xanthosine ⇌ alpha-D-Ribose 1-phosphate + Xanthine  (cytosol)
   Genes: RAHAQ2_RS18865

12. Purine-Nucleoside Phosphorylase (Adenosine), EC 2.4.2.1
   Adenosine + hydrogenphosphate ⇌ Adenine + alpha-D-Ribose 1-phosphate  (cytosol)
   Genes: RAHAQ2_RS18865

13. Ap4A hydrolase, EC 3.6.1.41
   P(1),P(4)-bis(5-adenosyl) tetraphosphate(4-) + Water → 2 ADP + 2 proton  (cytosol)
   Genes: RAHAQ2_RS18600

14. 3, 5-Bisphosphate Nucleotidase, EC 3.1.3.7, 3.1.3.97
   Water + adenosine 3,5-bismonophosphate(4-) → AMP + hydrogenphosphate  (cytosol)
   Genes: RAHAQ2_RS02295

15. ATPcytidine 5-Phosphotransferase, EC 2.7.1.213, 2.7.1.48
   ATP + Cytidine → ADP + CMP + proton  (cytosol)
   Genes: RAHAQ2_RS08805

16. cytidine kinase (GTP), EC 2.7.1.213, 2.7.1.48
   Cytidine + GTP → CMP + GDP + proton  (cytosol)
   Genes: RAHAQ2_RS08805

17. Cytidylate Kinase (CMP), EC 2.7.4.14, 2.7.4.25
   ATP + CMP ⇌ ADP + CDP  (cytosol)
   Genes: RAHAQ2_RS07565

18. Nucleoside-Diphosphate Kinase (ATP:CDP), EC 2.7.4.6
   ATP + CDP ⇌ ADP + CTP  (cytosol)
   Genes: RAHAQ2_RS05315

19. dCTP deaminase, EC 3.5.4.13
   CTP + Water + proton → Ammonium + UTP  (cytosol)
   Genes: RAHAQ2_RS08810

20. CTP Synthase (NH3), EC 6.3.4.2
   ATP + Ammonium + UTP → ADP + CTP + 2 proton + hydrogenphosphate  (cytosol)
   Genes: RAHAQ2_RS04850 or RAHAQ2_RS03285

21. ribonucleoside-triphosphate reductase (CTP), EC 1.17.4.2
   CTP + Reduced thioredoxin → dCTP + Water + Oxidized thioredoxin  (cytosol)
   Genes: RAHAQ2_RS02655

22. dCTP deaminase, EC 3.5.4.13
   dCTP + Water + proton → dUTP + Ammonium  (cytosol)
   Genes: RAHAQ2_RS08810

23. Nucleoside-Diphosphate Kinase (ATP:dUDP), EC 2.7.4.6
   ATP + dUDP ⇌ ADP + dUTP  (cytosol)
   Genes: RAHAQ2_RS05315

24. Nucleoside-Diphosphate Kinase (ATP:dCDP), EC 2.7.4.6
   ATP + dCDP ⇌ ADP + dCTP  (cytosol)
   Genes: RAHAQ2_RS05315

25. UTPcytidine 5-phosphotransferase, EC 2.7.1.48
   Cytidine + UTP → CMP + proton + UDP  (cytosol)
   Genes: RAHAQ2_RS08805

26. Nucleoside-Diphosphate Kinase (ATP:UDP), EC 2.7.4.6
   ATP + UDP ⇌ ADP + UTP  (cytosol)
   Genes: RAHAQ2_RS05315

27. ribonucleoside-triphosphate reductase (UTP), EC 1.17.4.2
   Reduced thioredoxin + UTP → dUTP + Water + Oxidized thioredoxin  (cytosol)
   Genes: RAHAQ2_RS02655

28. Ribonucleoside-Diphosphate Reductase (CDP), EC 1.17.4.1
   CDP + Reduced thioredoxin → dCDP + Water + Oxidized thioredoxin  (cytosol)
   Genes: RAHAQ2_RS06570 or (RAHAQ2_RS03860 and RAHAQ2_RS03855 and RAHAQ2_RS03865) or RAHAQ2_RS06575

29. Cytidylate Kinase (dCMP), EC 2.7.4.13, 2.7.4.14, 2.7.4.25
   ATP + dCMP ⇌ ADP + dCDP  (cytosol)
   Genes: RAHAQ2_RS07565

30. Deoxyadenosine Deaminase, EC 3.5.4.4
   2-deoxyadenosine + Water + proton → Deoxyinosine + Ammonium  (cytosol)
   Genes: RAHAQ2_RS11080

31. Deoxyguanylate Kinase (dGMP:ATP), EC 2.7.4.12, 2.7.4.13, 2.7.4.8
   ATP + dGMP ⇌ ADP + dGDP  (cytosol)
   Genes: RAHAQ2_RS21625 or RAHAQ2_RS02575

32. Nucleoside-Diphosphate Kinase (ATP:dGDP), EC 2.7.4.6
   ATP + dGDP ⇌ ADP + dGTP  (cytosol)
   Genes: RAHAQ2_RS05315

33. Nucleoside triphosphate tripolyhydrolase, EC 3.1.5.1
   dGTP + Water → Deoxyguanosine + triphosphate(5-)  (cytosol)
   Genes: RAHAQ2_RS17950

34. adenylate kinase (Inorganic triphosphate), EC 2.7.4.3
   AMP + triphosphate(5-) ⇌ ADP + Diphosphate  (cytosol)
   Genes: RAHAQ2_RS16325

35. Deoxyuridine Kinase (ATP:Deoxyuridine), EC 2.7.1.145, 2.7.1.21
   ATP + Deoxyuridine → ADP + dUMP + proton  (cytosol)
   Genes: RAHAQ2_RS09815

36. Thymidylate Synthase, EC 2.1.1.45
   dUMP + 5,10-Methylenetetrahydrofolate → 7,8-Dihydrofolate + dTMP  (cytosol)
   Genes: RAHAQ2_RS04285

37. DTMP Kinase, EC 2.7.4.12, 2.7.4.13, 2.7.4.9
   ATP + dTMP → ADP + dTDP  (cytosol)
   Genes: RAHAQ2_RS13140 or RAHAQ2_RS14355

38. Nucleoside-Diphosphate Kinase (ATP:dTDP), EC 2.7.4.6
   ATP + dTDP ⇌ ADP + dTTP  (cytosol)
   Genes: RAHAQ2_RS05315

39. Deoxyuridine Phosphorylase, EC 2.4.2.1, 2.4.2.2, 2.4.2.3, 2.4.2.4
   Deoxyuridine + hydrogenphosphate ⇌ 2-Deoxy-D-ribose 1-phosphate + uracil  (cytosol)
   Genes: RAHAQ2_RS18865

40. Guanosine ribohydrolase, EC 3.2.2.1
   Guanosine + Water → Guanine + D-ribose  (cytosol)
   Genes: RAHAQ2_RS05565 or RAHAQ2_RS22545 or RAHAQ2_RS18005 or RAHAQ2_RS22540

41. guanosine kinase, EC 2.7.1.73
   ATP + Guanosine → ADP + GMP + proton  (cytosol)
   Genes: RAHAQ2_RS16315

42. Guanylate Kinase (GMP:ATP), EC 2.7.4.8
   ATP + GMP ⇌ ADP + GDP  (cytosol)
   Genes: RAHAQ2_RS02575 or RAHAQ2_RS21625

43. guanylate kinase (GMPdATP), EC 2.7.4.8
   dATP + GMP ⇌ dADP + GDP  (cytosol)
   Genes: RAHAQ2_RS21625 or RAHAQ2_RS02575

44. Nucleoside-Diphosphate Kinase (ATP:dADP), EC 2.7.4.6
   ATP + dADP ⇌ ADP + dATP  (cytosol)
   Genes: RAHAQ2_RS05315

45. ATP:AMP Phosphotransferase Ec:2.7.4.11
   ATP + dAMP(2-) ⇌ ADP + dADP  (cytosol)
   Genes: RAHAQ2_RS16325

46. GMP Reductase, EC 1.7.1.7
   GMP + 2 proton + Nicotinamide adenine dinucleotide phosphate - reduced → IMP + Nicotinamide adenine dinucleotide phosphate + Ammonium  (cytosol)
   Genes: RAHAQ2_RS18350

47. Adenylosuccinate Synthase, EC 6.3.4.4
   L-aspartate + GTP + IMP → N6-(1,2-Dicarboxyethyl)-AMP + GDP + 2 proton + hydrogenphosphate  (cytosol)
   Genes: RAHAQ2_RS02220

48. IMP Dehydrogenase, EC 1.1.1.205
   Water + IMP + Nicotinamide adenine dinucleotide → proton + Nicotinamide adenine dinucleotide - reduced + Xanthosine 5-phosphate  (cytosol)
   Genes: RAHAQ2_RS05400

49. GMP Synthase, EC 6.3.5.2
   ATP + L-glutamine + Water + Xanthosine 5-phosphate → AMP + L-glutamate + GMP + 2 proton + Diphosphate  (cytosol)
   Genes: RAHAQ2_RS05405 or RAHAQ2_RS02705

50. guanosine-5-triphosphate,3-diphosphate diphosphatase, EC 3.6.1.40
   Guanosine 3-diphosphate 5-triphosphate + Water → proton + hydrogenphosphate + Guanosine 3,5-bis(diphosphate)  (cytosol)
   Genes: RAHAQ2_RS21090

51. guanosine-3,5-bis(diphosphate) 3-diphosphatase, EC 3.1.7.2
   Water + Guanosine 3,5-bis(diphosphate) → GDP + Diphosphate  (cytosol)
   Genes: RAHAQ2_RS21635

52. Inosine hydrolase, EC 3.2.2.8
   Water + Inosine → Hypoxanthine + D-ribose  (cytosol)
   Genes: RAHAQ2_RS18005 or RAHAQ2_RS22540 or RAHAQ2_RS22545 or RAHAQ2_RS05565

53. Nucleoside-Diphosphate Kinase (ATP:GDP), EC 2.7.4.6
   ATP + GDP ⇌ ADP + GTP  (cytosol)
   Genes: RAHAQ2_RS05315

54. Ribonucleoside-Diphosphate Reductase (ADP), EC 1.17.4.1
   ADP + Reduced thioredoxin → dADP + Water + Oxidized thioredoxin  (cytosol)
   Genes: RAHAQ2_RS06570 or (RAHAQ2_RS03860 and RAHAQ2_RS03865 and RAHAQ2_RS03855) or RAHAQ2_RS06575

55. Ribonucleoside-Diphosphate Reductase (GDP), EC 1.17.4.1
   GDP + Reduced thioredoxin → dGDP + Water + Oxidized thioredoxin  (cytosol)
   Genes: RAHAQ2_RS06570 or (RAHAQ2_RS03860 and RAHAQ2_RS03865 and RAHAQ2_RS03855) or RAHAQ2_RS06575

56. Ribonucleoside-Diphosphate Reductase (UDP), EC 1.17.4.1
   Reduced thioredoxin + UDP → dUDP + Water + Oxidized thioredoxin  (cytosol)
   Genes: RAHAQ2_RS06570 or (RAHAQ2_RS03860 and RAHAQ2_RS03865 and RAHAQ2_RS03855) or RAHAQ2_RS06575

57. ribonucleoside-triphosphate reductase (ATP), EC 1.17.4.2
   ATP + Reduced thioredoxin → dATP + Water + Oxidized thioredoxin  (cytosol)
   Genes: RAHAQ2_RS02655

58. ribonucleoside-triphosphate reductase (GTP), EC 1.17.4.2
   GTP + Reduced thioredoxin → dGTP + Water + Oxidized thioredoxin  (cytosol)
   Genes: RAHAQ2_RS02655

59. Sulfate Adenylyltransferase, EC 2.7.7.4
   ATP + proton + sulfate → 5-adenylyl sulfate(2-) + Diphosphate  (cytosol)
   Genes: RAHAQ2_RS03335 or RAHAQ2_RS03340

60. Adenylyl-Sulfate Kinase, EC 2.7.1.25
   5-adenylyl sulfate(2-) + ATP → ADP + proton + Phosphoadenosine phosphosulfate  (cytosol)
   Genes: RAHAQ2_RS03345

61. Thymidine Kinase (ATP:Thymidine), EC 2.7.1.145, 2.7.1.21
   ATP + Thymidine → ADP + dTMP + proton  (cytosol)
   Genes: RAHAQ2_RS09815

62. uridylate kinase (UMP), EC 2.7.4.22
   ATP + UMP → ADP + UDP  (cytosol)

63. Xanthosine hydrolase, EC 3.2.2.8
   Water + xanthosine → D-ribose + Xanthine  (cytosol)
   Genes: RAHAQ2_RS22540 or RAHAQ2_RS18005 or RAHAQ2_RS05565 or RAHAQ2_RS22545

64. ITPcytidine 5-phosphotransferase, EC 2.7.4.14
   Cytidine + ITP(3-) → CMP + proton + IDP(3-)  (cytosol)
   Genes: RAHAQ2_RS07565

65. Nucleoside-Diphosphate Kinase (ATP:IDP), EC 2.7.4.6
   ATP + IDP(3-) ⇌ ADP + ITP(3-)  (cytosol)
   Genes: RAHAQ2_RS05315

Genes: RAHAQ2_RS02290, RAHAQ2_RS16435, RAHAQ2_RS16325, RAHAQ2_RS03080, RAHAQ2_RS03920, RAHAQ2_RS20975, RAHAQ2_RS03135, RAHAQ2_RS03345, RAHAQ2_RS02220, RAHAQ2_RS08075, RAHAQ2_RS18600, RAHAQ2_RS02295, RAHAQ2_RS04850, RAHAQ2_RS03285, RAHAQ2_RS08805, RAHAQ2_RS07565, RAHAQ2_RS11080, RAHAQ2_RS08810, RAHAQ2_RS21625, RAHAQ2_RS02575, RAHAQ2_RS13140, RAHAQ2_RS14355, RAHAQ2_RS09815, RAHAQ2_RS18865, RAHAQ2_RS18350, RAHAQ2_RS05405, RAHAQ2_RS02705, RAHAQ2_RS05565, RAHAQ2_RS22545, RAHAQ2_RS18005, RAHAQ2_RS22540, RAHAQ2_RS16315, RAHAQ2_RS21090, RAHAQ2_RS11185, RAHAQ2_RS11180, RAHAQ2_RS05400, RAHAQ2_RS05315, RAHAQ2_RS17950, RAHAQ2_RS21635, RAHAQ2_RS06570, RAHAQ2_RS03860, RAHAQ2_RS03865, RAHAQ2_RS03855, RAHAQ2_RS06575, RAHAQ2_RS02655, RAHAQ2_RS03335, RAHAQ2_RS03340, RAHAQ2_RS04285

Subsystem: Nucleotide interconversion